Activation of NIMA Kinases NEK9, NEK6, NEK7

Organism: Sus scrofa
Source: Reactome R-SSC-2980767

Inferred computationally, by protein orthology, from the curated human pathway; names of forms and residue numbers follow that pathway's proteins.

Part of: Nuclear Envelope Breakdown

References, PMID: 21642957, 12840024, 12101123, 19941817

Steps in order:

1. CDK1:CCNB phosphorylates NEK9
6 ATP + p-T333-NEK9 → 6 ADP + p-3S,T-NEK9
Compartment: cytosol
Enzyme or catalyst: CCNB1,CCNB2:p-T161-CDK1, cyclin-dependent protein serine/threonine kinase activity (EC 2.7.11.22)
Where:
  p-T333-NEK9 = complex of 2 phospho-NEK9 {O-phospho-L-threonine at 333}
  p-3S,T-NEK9 = complex of 2 phospho-NEK9 {O-phospho-L-serine at 29, O-phospho-L-threonine at 333, O-phospho-L-serine at 750, O-phospho-L-serine at 869}
  CCNB1,CCNB2:p-T161-CDK1 = any of CCNB1:p-T161-CDK1, CCNB2:p-T161-CDK1
  CCNB1:p-T161-CDK1 = complex of p-T161-CDK1, CCNB1
  p-T161-CDK1: with O-phospho-L-threonine at 161
  CCNB2:p-T161-CDK1 = complex of p-T161-CDK1, CCNB2
References, PMID: 21642957, 12101123, 16079175
Follows, from another pathway: Dephosphorylation of cytoplasmic Cyclin B1/B2:phospho-Cdc2 (Thr 14, Tyr 15) complexes by CDC25B (in Cyclin A/B1/B2 associated events during G2/M transition)
Followed by: step 2

2. PLK1 phosphorylates NEK9
2 ATP + p-3S,T-NEK9 → 2 ADP + p-3S,2T-NEK9
Compartment: cytosol
Enzyme or catalyst: p-T210-PLK1, protein serine/threonine kinase activity (EC 2.7.11.-)
Where:
  p-3S,2T-NEK9 = complex of 2 phospho-NEK9 {O-phospho-L-serine at 29, O-phospho-L-threonine at 210, O-phospho-L-threonine at 333, O-phospho-L-serine at 750, O-phospho-L-serine at 869}
  p-T210-PLK1: with O-phospho-L-threonine at 210
References, PMID: 21642957, 16079175
Follows, from another pathway: PLK1 phosphorylates BORA (in Regulation of PLK1 Activity at G2/M Transition)
Followed by: step 3

3. NEK9 binds NEK6/NEK7 in the cytosol
p-3S,2T-NEK9 + NEK6/NEK7 → p-3S,2T-NEK9:NEK6/NEK7
Compartment: cytosol
Where:
  NEK6/NEK7 = any of NEK6, NEK7
  p-3S,2T-NEK9:NEK6/NEK7 = complex of p-3S,2T-NEK9, NEK6/NEK7
References, PMID: 12840024, 12101123
Followed by: step 4

4. NEK9 phosphorylates NEK6/NEK7
p-3S,2T-NEK9:NEK6/NEK7 + ATP → ADP + p-3S,2T-NEK9: p-S206-NEK6/ p-S195-NEK7
Compartment: cytosol
Enzyme or catalyst: p-3S,2T-NEK9:NEK6/NEK7, protein serine/threonine kinase activity (active unit: p-3S,2T-NEK9) (EC 2.7.11.-)
Where:
  p-3S,2T-NEK9: p-S206-NEK6/ p-S195-NEK7 = complex of p-S206-NEK6/p-S195-NEK7, p-3S,2T-NEK9
  p-S206-NEK6/p-S195-NEK7 = any of p-S206-NEK6, p-S195-NEK7
  p-S206-NEK6: with O-phospho-L-serine at 206
  p-S195-NEK7: with O-phospho-L-serine at 195
References, PMID: 12840024, 19941817
Leads on, in another pathway, to: NEK6/NEK7 phosphorylates NUP98 (in Nuclear Pore Complex (NPC) Disassembly); NEK6 and NEK7 phosphorylate EML4 (in EML4 and NUDC in mitotic spindle formation)

Genes (7): CCNB1, CCNB2, CDK1, NEK6, NEK7, NEK9, PLK1